Two-component system - Brucella suis 1330
KEGG pathway bsi02020
Organism: Brucella suis 1330 (Prokaryotes > Bacteria > Alphaproteobacteria > Brucella)
Genes are placed on KEGG's reference pathway by orthology. The organism may not use every step.
Class: Environmental Information Processing > Signal transduction

Two-component signal transduction systems enable bacteria to sense, respond, and adapt to changes in their environment or in their intracellular state. Each two-component system consists of a sensor protein-histidine kinase (HK) and a response regulator (RR). In the prototypical two-component pathway, the sensor HK phosphorylates its own conserved His residue in response to a signal(s) in the environment. Subsequently, the phosphoryl group of HK is transferred onto a specific Asp residue on the RR. The activated RR can then effect changes in cellular physiology, often by regulating gene expression. Two-component pathways thus often enable cells to sense and respond to stimuli by inducing changes in transcription.

Interactions and regulation (reference wiring, genes placed by orthology):
- Orthophosphate is linked to BS1330_I0299 [phoR] (relation type not given).
- BS1330_I0299 [phoR] activates phoB by phosphorylation.
- phoB induces expression of phoA.
- BS1330_I0343 [narL] induces expression of narG, narH, narJ and narI.
- Potassium cation is linked to BS1330_I1516 [envZ] (relation type not given).
- BS1330_I1516 [envZ] activates BS1330_I1515 [ompR] by phosphorylation.
- BS1330_I0144 [glnD] activates glnB.
- glnB activates ntrB.
- ntrB activates ntrC by phosphorylation.
- ntrC induces expression of glnA/BS1330_II0725 [glnA]/BS1330_II0761 [glnA].
- Nitrogen is linked to ntrB and ntrY (relation type not given).
- ntrY activates ntrX by phosphorylation.
- BS1330_I2085 [chvG] activates BS1330_I2084 [chvI] by phosphorylation.
- BS1330_I0573 [divJ] activates pleD and divK by phosphorylation.
- divK activates BS1330_I0612 [pleC].
- divK indirectly inhibits BS1330_I1035 [cckA].
- BS1330_I1035 [cckA] activates BS1330_I1592 [chpT] by phosphorylation.
- BS1330_I1592 [chpT] inhibits BS1330_II0043 [cpdR] by phosphorylation.
- BS1330_I1592 [chpT] activates ctrA by phosphorylation.
- BS1330_I0612 [pleC] activates pleD by phosphorylation.
- pleD is linked to 3',5'-Cyclic diGMP (relation type not given).
- BS1330_I0133 [regB] activates BS1330_I0137 [regA] by phosphorylation.
- BS1330_I0137 [regA] induces expression of cycA/BS1330_I0039 [CYC], BS1330_I1537 [UQCRFS1], petB, BS1330_I1535 [CYC1], ccoN, ccoO, ccoQ, ccoP, cydA, cydB and ybgT.

Genes:
- BS1330_I0299: sensor histidine kinase, putative [K07636; EC 2.7.13.3]
- phoB (BS1330_I2137): phosphate regulon transcriptional regulatory protein Phob [K07657]
- phoA (BS1330_I1196): alkaline phosphatase [K01077; EC 3.1.3.1]
- BS1330_I2132: phosphate ABC transporter, phosphate-binding protein [K02040]
- BS1330_I1516: osmolarity sensor protein EnvZ, putative [K07638; EC 2.7.13.3]
- BS1330_I1515: transcriptional regulatory protein OmpR, putative [K07659]
- BS1330_I0607: serine protease [K04771; EC 3.4.21.107]
- BS1330_I1388: serine protease Do, putative [K04771; EC 3.4.21.107]
- BS1330_II0809: HlyD family secretion protein [K07799]
- BS1330_II1138: flagellin family protein [K02406]
- motA (BS1330_II0125): flagellar motor protein MotA [K02556]
- BS1330_I0783: cytochrome c oxidase assembly protein, putative [K02259; EC 1.17.99.9]
- dnaA (BS1330_I0001): chromosomal replication initiation protein [K02313]
- BS1330_II0580: hypothetical protein [K14205; EC 2.3.2.3]
- BS1330_I2085: sensor histidine kinase BvrS, putative [K14980; EC 2.7.13.3]
- BS1330_I2084: DNA-binding response regulator BvrR, putative [K14981]
- BS1330_II0165: citrate lyase, beta subunit, putative [K01644; EC 4.1.3.34]
- BS1330_I0343: LuxR family DNA-binding response regulator [K07684]
- narG (BS1330_II0296): respiratory nitrate reductase, alpha subunit [K00370; EC 1.7.5.1, 1.7.99.-]
- narH (BS1330_II0295): respiratory nitrate reductase, beta subunit [K00371; EC 1.7.5.1, 1.7.99.-]
- narI (BS1330_II0293): respiratory nitrate reductase, gamma subunit [K00374; EC 1.7.5.1, 1.7.99.-]
- narJ (BS1330_II0294): respiratory nitrate reductase, delta subunit [K00373]
- BS1330_I0144: PII uridylyl-transferase [K00990; EC 2.7.7.59]
- glnB (BS1330_I1001): nitrogen regulatory protein P-II [K04751]
- ntrB (BS1330_I1114): nitrogen regulation protein NtrB [K07708; EC 2.7.13.3]
- ntrC (BS1330_I1113): nitrogen regulation protein NtrC [K07712]
- glnA (BS1330_I1000): glutamine synthetase, type I [K01915; EC 6.3.1.2]
- BS1330_II0725: glutamine synthetase family protein [K01915; EC 6.3.1.2]
- BS1330_II0761: glutamine synthetase family protein [K01915; EC 6.3.1.2]
- ntrY (BS1330_I1112): nitrogen regulation protein NtrY [K13598; EC 2.7.13.3]
- ntrX (BS1330_I1111): nitrogen regulation protein NtrX [K13599]
- phbA-1 (BS1330_I1766): acetyl-CoA acetyltransferase [K00626; EC 2.3.1.9]
- phbA-2 (BS1330_II0445): acetyl-CoA acetyltransferase [K00626; EC 2.3.1.9]
- BS1330_II0787: acetyl-CoA acetyltransferase [K00626; EC 2.3.1.9]
- rpoN (BS1330_I0158): RNA polymerase factor sigma-54 [K03092]
- BS1330_I0612: sensory box histidine kinase [K07716; EC 2.7.13.3]
- pleD (BS1330_II0605): response regulator PleD [K02488; EC 2.7.7.65]
- BS1330_I0573: sensor histidine kinase [K11357; EC 2.7.13.3]
- divK (BS1330_II0607): polar differentiation response regulator [K11443]
- BS1330_I1035: sensory box histidine kinase/response regulator [K13587; EC 2.7.13.3]
- BS1330_I1592: hypothetical protein [K13588]
- ctrA (BS1330_I1593): cell cycle transcriptional regulator CtrA [K13584]
- BS1330_II0043: response regulator [K13589]
- BS1330_I0346: extracellular solute-binding protein [K11688]
- BS1330_I0344: hypothetical protein [K11689]
- BS1330_I0345: TRAP dicarboxylate transporter, DctM subunit, putative [K11690]
- BS1330_II0337: glutaminase [K01425; EC 3.5.1.2]
- BS1330_I0133: sensor histidine kinase [K15011; EC 2.7.13.3]
- BS1330_I0137: DNA-binding response regulator [K15012]
- BS1330_I1537: ubiquinol-cytochrome c reductase, iron-sulfur subunit [K00411; EC 7.1.1.8]
- petB (BS1330_I1536): ubiquinol-cytochrome c reductase, cytochrome b [K00412]
- BS1330_I1535: ubiquinol-cytochrome c reductase, cytochrome c1, putative [K00413]
- BS1330_I0039: cytochrome c, membrane-bound [K08738]
- cycA (BS1330_II0171): cytochrome c2 [K08738]
- ccoN (BS1330_I0364): cytochrome c oxidase, cbb3-type, subunit I [K00404; EC 7.1.1.9]
- ccoO (BS1330_I0363): cytochrome c oxidase, cbb3-type, subunit II [K00405]
- ccoQ (BS1330_I0362): cytochrome c oxidase, cbb3-type, CcoQ subunit [K00407]
- ccoP (BS1330_I0361): cytochrome c oxidase, cbb3-type, subunit III [K00406]
- cydA (BS1330_II0506): cytochrome d ubiquinol oxidase, subunit I [K00425; EC 7.1.1.7]
- cydB (BS1330_II0507): cytochrome d ubiquinol oxidase, subunit II [K00426; EC 7.1.1.7]
- ybgT (BS1330_II0508): ybgT protein [K00424; EC 7.1.1.7]
- BS1330_I0941: outer membrane efflux family protein [K12340]
- BS1330_I0779: capsule polysaccharide export protein, putative [K01991]
- BS1330_II0414: exopolysaccharide biosynthesis protein Bme11 [K01991]
- BS1330_I0083: phosphotyrosine protein phosphatase [K25307; EC 3.1.3.48]
